Cholesterol biosynthesis in Crassostrea virginica

Class: Steroid biosynthesis. Proteins placed by automatic annotation (unreviewed entries).

Member: Delta(14)-sterol reductase (EC 1.3.1.70). Genes: LOC111128051 (A0A8B8DQA4)
  4,4-dimethyl-5alpha-cholesta-8,24-dien-3beta-ol + NADP(+) = 4,4-dimethyl-5alpha-cholesta-8,14,24-trien-3beta-ol + NADPH + H(+) [RHEA:18561]
  5alpha-cholest-8,14-dien-3beta-ol + NADPH + H(+) = 5alpha-cholest-8-en-3beta-ol + NADP(+) [RHEA:46456]
  4,4-dimethyl-8,14-cholestadien-3beta-ol + NADPH + H(+) = 4,4-dimethyl-5alpha-cholest-8-en-3beta-ol + NADP(+) [RHEA:46812]
Member: diphosphomevalonate decarboxylase (EC 4.1.1.33). Genes: LOC111133348 (A0A8B8EB66)
  (R)-5-diphosphomevalonate + ATP = isopentenyl diphosphate + ADP + CO2 + phosphate [RHEA:23732]
Member: 7-dehydrocholesterol reductase (EC 1.3.1.21). Genes: LOC111121358 (A0A8B8CRF1)
  cholesterol + NADP(+) = 7-dehydrocholesterol + NADPH + H(+) [RHEA:23984]
  7-dehydrodesmosterol + NADPH + H(+) = desmosterol + NADP(+) [RHEA:46740]
Other members. Genes: LOC111123895 (A0A8B8D2B7)
